Inositol phosphate metabolism - Pseudosulfitobacter pseudonitzschiae
KEGG pathway spse00562
Organism: Pseudosulfitobacter pseudonitzschiae (Prokaryotes > Bacteria > Alphaproteobacteria > Pseudosulfitobacter)
Projected from a reference pathway through KEGG orthologs, so not all of it need apply to this organism.
Class: Metabolism > Carbohydrate metabolism

Reactions
  1D-myo-Inositol 3-phosphate => myo-Inositol. 1D-myo-Inositol 3-phosphate + H2O <=> myo-Inositol + Orthophosphate (R01187, EC 3.1.3.25). Catalysed by myo-inositol-1(or 4)-monophosphatase: suhB (SULPSESMR1_02086), suhB (SULPSESMR1_02984).
  Inositol 1-phosphate => myo-Inositol. Inositol 1-phosphate + H2O <=> myo-Inositol + Orthophosphate (R01185, EC 3.1.3.25). Catalysed by myo-inositol-1(or 4)-monophosphatase: suhB.
  3-Oxopropanoate => Acetyl-CoA. 3-Oxopropanoate + CoA + NAD+ <=> Acetyl-CoA + CO2 + NADH + H+ (R00705, EC 1.2.1.18, 1.2.1.27). Catalysed by malonate-semialdehyde dehydrogenase (acetylating) / methylmalonate-semialdehyde dehydrogenase: bauC (SULPSESMR1_01128).
  3-Oxopropanoate => Acetyl-CoA. 3-Oxopropanoate + CoA + NADP+ <=> Acetyl-CoA + CO2 + NADPH + H+ (R00706, EC 1.2.1.18). Catalysed by malonate-semialdehyde dehydrogenase (acetylating) / methylmalonate-semialdehyde dehydrogenase: bauC.
  Glycerone phosphate => D-Glyceraldehyde 3-phosphate. D-Glyceraldehyde 3-phosphate <=> Glycerone phosphate (R01015, EC 5.3.1.1). Catalysed by triosephosphate isomerase (TIM): tpiA (SULPSESMR1_01170).
  myo-Inositol 4-phosphate => myo-Inositol. myo-Inositol 4-phosphate + H2O <=> myo-Inositol + Orthophosphate (R01186, EC 3.1.3.25). Catalysed by myo-inositol-1(or 4)-monophosphatase: suhB.
